Pathway: Selenocompound metabolism - Chryseobacterium bernardetii
KEGG pathway cben00450
Organism: Chryseobacterium bernardetii (Prokaryotes > Bacteria > Bacteroidota > Chryseobacterium)
Projected from a reference pathway through KEGG orthologs, so not all of it need apply to this organism.
Class: Metabolism > Metabolism of other amino acids

Reactions
- L-Selenocysteine => L-Alanine + Hydrogen selenide. L-Selenocysteine + Reduced acceptor <=> Hydrogen selenide + L-Alanine + Acceptor (R03599, EC 4.4.1.16). Catalysed by cysteine desulfurase / selenocysteine lyase: EG339_06385.
- Selenate => Adenylyl selenate. ATP + Selenate <=> Diphosphate + Adenylyl selenate (R04929, EC 2.7.7.4). Catalysed by sulfate adenylyltransferase subunit 1: EG339_18360; sulfate adenylyltransferase subunit 2: cysD (EG339_18355).
- Se-Methyl-L-selenocysteine => Methaneselenol. Se-Methyl-L-selenocysteine + H2O <=> Pyruvate + Ammonia + Methaneselenol (R09366, EC 4.4.1.1). Catalysed by cystathionine gamma-lyase: EG339_23540.
- Selenohomocysteine => L-Selenomethionine. Selenohomocysteine + 5-Methyltetrahydropteroyltri-L-glutamate <=> L-Selenomethionine + Tetrahydropteroyltri-L-glutamate (R09365, EC 2.1.1.13, 2.1.1.14). Catalysed by 5-methyltetrahydrofolate--homocysteine methyltransferase: EG339_08220, metH (EG339_08230); 5-methyltetrahydropteroyltriglutamate--homocysteine methyltransferase: EG339_18490.
- L-Selenomethionine => Methaneselenol. L-Selenomethionine + H2O <=> Methaneselenol + Ammonia + 2-Oxobutanoate (R04770, EC 4.4.1.1, 4.4.1.11). Catalysed by cystathionine gamma-lyase: EG339_23540; methionine-gamma-lyase: EG339_13610.
- L-Selenomethionine => Selenomethionyl-tRNA(Met). ATP + L-Selenomethionine + tRNA(Met) <=> AMP + Diphosphate + Selenomethionyl-tRNA(Met) (R04773, EC 6.1.1.10). Catalysed by methionyl-tRNA synthetase: EG339_14540.
- Selenite => Hydrogen selenide. Hydrogen selenide + 3 NADP+ + 3 H2O <=> Selenite + 3 NADPH + 5 H+ (R03596, EC 1.8.1.9). Catalysed by thioredoxin reductase (NADPH): EG339_10365, trxB (EG339_15060).
- Methylselenic acid => Methaneselenol. 2 NADPH + 2 H+ + Methylselenic acid <=> 2 NADP+ + 2 H2O + Methaneselenol (R09372, EC 1.8.1.9). Catalysed by thioredoxin reductase (NADPH): EG339_10365, trxB.
